Fatty acid beta-oxidation in Natronococcus pandeyae

Class: Lipid metabolism. Proteins placed by automatic annotation (unreviewed entries).

Other members. Genes: CV102_17060 (A0A8J8Q419), CV102_15055 (A0A8J8TPD7), CV102_07535 (A0A8J8TRC4)
